Predicted complex EPB42-NISCH-ODAM
Organism: Homo sapiens
Complex Portal accession: CPX-21783

Components:
ODAM (Odontogenic ameloblast-associated protein, UniProt A1E959)
EPB42 (Protein 4.2, UniProt P16452)
NISCH (Nischarin, UniProt Q9Y2I1)

hu.MAP: huMAP3_11607.1
Evidence: machine learning method evidence used in automatic assertion (ECO:0008004)